Pathway: One carbon pool by folate - Helicobacter felis
KEGG pathway hfe00670
Organism: Helicobacter felis (Prokaryotes > Bacteria > Campylobacterota > Helicobacter)
The steps and any description are KEGG's general ones. This genome's genes are matched to them by orthology.
Class: Metabolism > Metabolism of cofactors and vitamins

C1-unit interconversion, prokaryotes (module M00140, partly present)
(1) Tetrahydrofolate <=> 5,10-Methylenetetrahydrofolate. 5,10-Methylenetetrahydrofolate + Glycine + H2O <=> Tetrahydrofolate + L-Serine (R00945, EC 2.1.2.1). Catalysed by glycine hydroxymethyltransferase: glyA (HFELIS_12990).
(2) 5,10-Methylenetetrahydrofolate <=> 5,10-Methenyltetrahydrofolate. 5,10-Methylenetetrahydrofolate + NADP+ <=> 5,10-Methenyltetrahydrofolate + NADPH (R01220, EC 1.5.1.5). Catalysed by methylenetetrahydrofolate dehydrogenase (NADP+) / methenyltetrahydrofolate cyclohydrolase: folD (HFELIS_02280).
(3) 5,10-Methenyltetrahydrofolate <=> 10-Formyltetrahydrofolate. 5,10-Methenyltetrahydrofolate + H2O <=> 10-Formyltetrahydrofolate + H+ (R01655, EC 3.5.4.9). Catalysed by methylenetetrahydrofolate dehydrogenase (NADP+) / methenyltetrahydrofolate cyclohydrolase: folD.
(4) 10-Formyltetrahydrofolate <=> Tetrahydrofolate. Reaction R00943. No gene is listed for this step.

Further reactions
- 5,10-Methylenetetrahydrofolate <=> Tetrahydrofolate. 5,10-Methylenetetrahydrofolate + dUMP + NADPH + H+ <=> Tetrahydrofolate + dTMP + NADP+ (R06613, EC 2.1.1.148). Catalysed by thymidylate synthase (FAD): thyX (HFELIS_01720).
- Folinic acid => 5,10-Methenyltetrahydrofolate. ATP + Folinic acid + H+ <=> ADP + Orthophosphate + 5,10-Methenyltetrahydrofolate (R02301, EC 6.3.3.2). Catalysed by 5-formyltetrahydrofolate cyclo-ligase: HFELIS_10280.
- 5,10-Methenyltetrahydrofolate => Tetrahydrofolate. 5'-Phosphoribosylglycinamide + 5,10-Methenyltetrahydrofolate + H2O <=> 5'-Phosphoribosyl-N-formylglycinamide + Tetrahydrofolate (R04326, EC 2.1.2.2). Catalysed by phosphoribosylglycinamide formyltransferase 1: HFELIS_01240.
- 10-Formyltetrahydrofolate => Tetrahydrofolate. L-Methionyl-tRNA + 10-Formyltetrahydrofolate <=> Tetrahydrofolate + N-Formylmethionyl-tRNA (R03940, EC 2.1.2.9). Catalysed by methionyl-tRNA formyltransferase: fmt (HFELIS_14590).
- 10-Formyltetrahydrofolate <=> Tetrahydrofolate. 10-Formyltetrahydrofolate + 5'-Phosphoribosylglycinamide <=> Tetrahydrofolate + 5'-Phosphoribosyl-N-formylglycinamide (R04325, EC 2.1.2.2). Catalysed by phosphoribosylglycinamide formyltransferase 1: HFELIS_01240.
- 10-Formyltetrahydrofolate <=> Tetrahydrofolate. 10-Formyltetrahydrofolate + 1-(5'-Phosphoribosyl)-5-amino-4-imidazolecarboxamide <=> Tetrahydrofolate + 1-(5'-Phosphoribosyl)-5-formamido-4-imidazolecarboxamide (R04560, EC 2.1.2.3). Catalysed by phosphoribosylaminoimidazolecarboxamide formyltransferase / IMP cyclohydrolase: HFELIS_06470.
